Glycine, serine and threonine metabolism - Parabacteroides goldsteinii
KEGG pathway pgol00260
Organism: Parabacteroides goldsteinii (Prokaryotes > Bacteria > Bacteroidota > Parabacteroides)
Projected from a reference pathway through KEGG orthologs, so not all of it need apply to this organism.
Class: Metabolism > Amino acid metabolism

[Serine biosynthesis, glycerate-3P => serine (module M00020, complete in this genome)]
1) 3-Phospho-D-glycerate <=> 3-Phosphonooxypyruvate. 3-Phospho-D-glycerate + NAD+ <=> 3-Phosphonooxypyruvate + NADH + H+ (R01513, EC 1.1.1.95). Catalysed by D-3-phosphoglycerate dehydrogenase / 2-oxoglutarate reductase: K6V26_04660.
2) 3-Phosphonooxypyruvate <=> O-Phospho-L-serine. O-Phospho-L-serine + 2-Oxoglutarate <=> 3-Phosphonooxypyruvate + L-Glutamate (R04173, EC 2.6.1.52). Catalysed by phosphoserine aminotransferase: serC (K6V26_04655).
3) O-Phospho-L-serine => L-Serine. O-Phospho-L-serine + H2O <=> L-Serine + Orthophosphate (R00582, EC 3.1.3.3). Catalysed by phosphoserine phosphatase: serB (K6V26_09720).

[Glycine cleavage system (module M00621, complete in this genome)]
1) Glycine + Lipoylprotein <=> [Protein]-S8-aminomethyldihydrolipoyllysine + CO2 (R03425, EC 1.4.4.2). Catalysed by glycine cleavage system P protein (glycine dehydrogenase): gcvP (K6V26_02825).
2) [Protein]-S8-aminomethyldihydrolipoyllysine + Tetrahydrofolate <=> Dihydrolipoylprotein + 5,10-Methylenetetrahydrofolate + Ammonia (R04125, EC 2.1.2.10). Catalysed by glycine cleavage system T protein (aminomethyltransferase): gcvT (K6V26_05570).
3) Dihydrolipoylprotein => Lipoylprotein. Dihydrolipoylprotein + NAD+ <=> Lipoylprotein + NADH + H+ (R03815, EC 1.8.1.4). Catalysed by dihydrolipoyl dehydrogenase: lpdA (K6V26_08115), lpdA (K6V26_22775).
4) From the substrate of step 2: Glycine + Tetrahydrofolate => Ammonia + 5,10-Methylenetetrahydrofolate. Glycine + Tetrahydrofolate + NAD+ <=> 5,10-Methylenetetrahydrofolate + Ammonia + CO2 + NADH + H+ (R01221, EC 1.4.1.27). Catalysed by glycine cleavage system P protein (glycine dehydrogenase): gcvP; dihydrolipoyl dehydrogenase: lpdA; glycine cleavage system T protein (aminomethyltransferase): gcvT; glycine cleavage system H protein: gcvH (K6V26_23905).

[Threonine biosynthesis, aspartate => homoserine => threonine (module M00018, partly present)]
1) L-Aspartate => 4-Phospho-L-aspartate. ATP + L-Aspartate <=> ADP + 4-Phospho-L-aspartate (R00480, EC 2.7.2.4). Catalysed by aspartate kinase: K6V26_02985, K6V26_15715; bifunctional aspartokinase / homoserine dehydrogenase 1: thrA (K6V26_05610).
2) 4-Phospho-L-aspartate => L-Aspartate 4-semialdehyde. L-Aspartate 4-semialdehyde + Orthophosphate + NADP+ <=> 4-Phospho-L-aspartate + NADPH + H+ (R02291, EC 1.2.1.11). Catalysed by aspartate-semialdehyde dehydrogenase: K6V26_24910.
3) L-Aspartate 4-semialdehyde <=> L-Homoserine. L-Homoserine + NAD+ <=> L-Aspartate 4-semialdehyde + NADH + H+ (R01773, EC 1.1.1.3). Catalysed by bifunctional aspartokinase / homoserine dehydrogenase 1: thrA. Alternatively: L-Homoserine + NADP+ <=> L-Aspartate 4-semialdehyde + NADPH + H+ (R01775, EC 1.1.1.3). Catalysed by bifunctional aspartokinase / homoserine dehydrogenase 1: thrA.
4) L-Homoserine => O-Phospho-L-homoserine. Reaction R01771. No gene is listed for this step.
5) O-Phospho-L-homoserine => L-Threonine. O-Phospho-L-homoserine + H2O <=> L-Threonine + Orthophosphate (R01466, EC 4.2.3.1). Catalysed by threonine synthase: thrC (K6V26_05600).

[Further reactions]
Glycine <=> L-Serine. 5,10-Methylenetetrahydrofolate + Glycine + H2O <=> Tetrahydrofolate + L-Serine (R00945, EC 2.1.2.1). Catalysed by glycine hydroxymethyltransferase: K6V26_10965.
L-Serine => Pyruvate. L-Serine <=> Pyruvate + Ammonia (R00220, EC 4.3.1.17, 4.3.1.19). Catalysed by L-serine dehydratase: K6V26_11790; threonine dehydratase: ilvA (K6V26_23435).
L-Threonine <=> Glycine. L-Threonine <=> Glycine + Acetaldehyde (R00751, EC 4.1.2.48). Catalysed by threonine aldolase: K6V26_03190.
Glycine <=> L-2-Amino-3-oxobutanoic acid. Acetyl-CoA + Glycine <=> CoA + L-2-Amino-3-oxobutanoic acid (R00371, EC 2.3.1.29). Catalysed by glycine C-acetyltransferase: kbl (K6V26_11255).
Glycine <=> L-Allothreonine. L-Allothreonine <=> Glycine + Acetaldehyde (R06171, EC 4.1.2.48). Catalysed by threonine aldolase: K6V26_03190.
L-Threonine => 2-Oxobutanoate. L-Threonine <=> 2-Oxobutanoate + Ammonia (R00996, EC 4.3.1.19). Catalysed by threonine dehydratase: ilvA.
L-Serine => Phosphatidylserine. CDP-diacylglycerol + L-Serine <=> CMP + Phosphatidylserine (R01800, EC 2.7.8.8). Catalysed by CDP-diacylglycerol---serine O-phosphatidyltransferase: pssA (K6V26_25220).
L-Serine => L-Tryptophan. L-Serine + Indoleglycerol phosphate <=> L-Tryptophan + D-Glyceraldehyde 3-phosphate + H2O (R02722, EC 4.2.1.20). Catalysed by tryptophan synthase alpha chain: trpA (K6V26_04295); tryptophan synthase beta chain: trpB (K6V26_04325); tryptophan synthase beta chain: K6V26_24875.
D-Glycerate => 2-Phospho-D-glycerate. D-Glycerate + ATP <=> 2-Phospho-D-glycerate + ADP (R08572, EC 2.7.1.165). Catalysed by glycerate 2-kinase: K6V26_14565.
2-Phospho-D-glycerate <=> 3-Phospho-D-glycerate (R01518, EC 5.4.2.11, 5.4.2.12). Catalysed by 2,3-bisphosphoglycerate-dependent phosphoglycerate mutase: gpmA (K6V26_05815); 2,3-bisphosphoglycerate-independent phosphoglycerate mutase: gpmI (K6V26_25500); 2,3-bisphosphoglycerate-dependent phosphoglycerate mutase: K6V26_03215; 2,3-bisphosphoglycerate-independent phosphoglycerate mutase: K6V26_05605.

[Modules complete in this genome]
Serine biosynthesis, glycerate-3P => serine (M00020)
Glycine cleavage system (M00621)
